Pyruvate fermentation to lactate in Ascaris suum

Class: Fermentation. Proteins placed by automatic annotation (unreviewed entries).

Sub-pathway: (S)-lactate from pyruvate
Step 1 of 1: L-lactate dehydrogenase (EC 1.1.1.27). Genes: F1L7Z3
  (S)-lactate + NAD(+) = pyruvate + NADH + H(+) [RHEA:23444]
